L-valine biosynthesis in Apibacter adventoris

Class: Amino-acid biosynthesis. Proteins placed by automatic annotation (unreviewed entries).

Sub-pathway: L-valine from pyruvate
Step 1 of 4: acetolactate synthase (EC 2.2.1.6). Genes: ilvN (C4S77_11450, A0A2S8A7F6), ilvB (C4S77_11455, A0A2S8A7G1)
  2 pyruvate + H(+) = (2S)-2-acetolactate + CO2 [RHEA:25249]
Step 3 of 4: dihydroxy-acid dehydratase (EC 4.2.1.9). Genes: ilvD (C4S77_11460, A0A2S8A7K0)
  (2R,3R)-2,3-dihydroxy-3-methylpentanoate = (S)-3-methyl-2-oxopentanoate + H2O [RHEA:27694]
  (2R)-2,3-dihydroxy-3-methylbutanoate = 3-methyl-2-oxobutanoate + H2O [RHEA:24809]
Step 4 of 4: branched-chain-amino-acid transaminase (EC 2.6.1.42). Genes: C4S77_12155 (A0A2S8A7T3)
  L-isoleucine + 2-oxoglutarate = (S)-3-methyl-2-oxopentanoate + L-glutamate [RHEA:24801]
  L-valine + 2-oxoglutarate = 3-methyl-2-oxobutanoate + L-glutamate [RHEA:24813]
  L-leucine + 2-oxoglutarate = 4-methyl-2-oxopentanoate + L-glutamate [RHEA:18321]

Not placed at a step:
Other members. Genes: ilvC (C4S77_11445, A0A2S8A7E7)
